Glycogen metabolism in Crypturellus soui

Class: Glycan biosynthesis. Proteins placed by automatic annotation (unreviewed entries).

Other members. Genes: Phka1_1 (CRYSOU_R15455, A0A7K4KKI4), Phka1_0 (CRYSOU_R11527, A0A7K4KKP9), Phkb (CRYSOU_R12587, A0A7K4KRH1)
